Tryptophan metabolism - Citrobacter portucalensis
KEGG pathway cpot00380
Organism: Citrobacter portucalensis (Prokaryotes > Bacteria > Enterobacteria > Citrobacter)
Genes are placed on KEGG's reference pathway by orthology. The organism may not use every step.
Class: Metabolism > Amino acid metabolism

[Reactions]
  3-Hydroxyanthranilate => Cinnavalininate. 2 3-Hydroxyanthranilate + 4 Oxygen <=> Cinnavalininate + 2 Superoxide + 2 Hydrogen peroxide + 2 H+ (R02670, EC 1.11.1.21, 1.11.1.6). Catalysed by catalase: katE (FOB25_01325); catalase-peroxidase: katG (FOB25_10235).
  Indolepyruvate => Indole-3-acetaldehyde. Indolepyruvate <=> Indole-3-acetaldehyde + CO2 (R01974, EC 4.1.1.74). Catalysed by indolepyruvate decarboxylase: FOB25_18495.
  2-Oxoadipate => Glutaryl-CoA. 2-Oxoadipate + CoA + NAD+ <=> Glutaryl-CoA + CO2 + NADH + H+ (R01933, EC 1.2.1.-). Catalysed by dihydrolipoyl dehydrogenase: lpdA (FOB25_07050); 2-oxoglutarate dehydrogenase E2 component (dihydrolipoamide succinyltransferase): odhB (FOB25_04115).
  Crotonoyl-CoA => (S)-3-Hydroxybutanoyl-CoA. (S)-3-Hydroxybutanoyl-CoA <=> Crotonoyl-CoA + H2O (R03026, EC 4.2.1.17). Catalysed by enoyl-CoA hydratase: FOB25_01995; 3-hydroxyacyl-CoA dehydrogenase / enoyl-CoA hydratase / 3-hydroxybutyryl-CoA epimerase: fadJ (FOB25_18625); 3-hydroxyacyl-CoA dehydrogenase / enoyl-CoA hydratase / 3-hydroxybutyryl-CoA epimerase / enoyl-CoA isomerase: fadB (FOB25_10780).
  (S)-3-Hydroxybutanoyl-CoA => Acetoacetyl-CoA. (S)-3-Hydroxybutanoyl-CoA + NAD+ <=> Acetoacetyl-CoA + NADH + H+ (R01975, EC 1.1.1.35). Catalysed by 3-hydroxyacyl-CoA dehydrogenase / enoyl-CoA hydratase / 3-hydroxybutyryl-CoA epimerase: fadJ; 3-hydroxyacyl-CoA dehydrogenase / enoyl-CoA hydratase / 3-hydroxybutyryl-CoA epimerase / enoyl-CoA isomerase: fadB.
  Acetoacetyl-CoA => Acetyl-CoA. 2 Acetyl-CoA <=> CoA + Acetoacetyl-CoA (R00238, EC 2.3.1.9). Catalysed by acetyl-CoA C-acetyltransferase: FOB25_15945, FOB25_23370.
